Siroheme biosynthesis in Shewanella oneidensis MR-1

Class: Porphyrin-containing compound metabolism. Proteins placed by automatic annotation (unreviewed entries).

Sub-pathway: sirohydrochlorin from precorrin-2
Step 1 of 1: precorrin-2 dehydrogenase (EC 1.3.1.76). Genes: SO_3108 (Q8ECM8)
  precorrin-2 + NAD(+) = sirohydrochlorin + NADH + 2 H(+) [RHEA:15613]

Not placed at a step:
Other members. Genes: cysG (SO_3728, Q8EB08)
